Ether lipid metabolism - Pseudomonas fluorescens SBW25
KEGG pathway pfs00565
Organism: Pseudomonas fluorescens SBW25 (Prokaryotes > Bacteria > other Gammaproteobacteria > Pseudomonas)
Projected from a reference pathway through KEGG orthologs, so not all of it need apply to this organism.
Class: Metabolism > Lipid metabolism

Genes
- PFLU_1068: Putative membrane protein
